Heme A biosynthesis in Salibacterium salarium

Class: Porphyrin-containing compound metabolism. Proteins placed by automatic annotation (unreviewed entries).

Sub-pathway: heme A from heme O
Step 1 of 1: heme a synthase (EC 1.17.99.9). Genes: ctaA (D7Z54_25895, A0A3R9P3R4), ctaA (D7Z54_22620, A0A428MYC5)
  Fe(II)-heme o + 2 A + H2O = Fe(II)-heme a + 2 AH2 [RHEA:63388]
